Fatty acid biosynthesis in Litoreibacter roseus

Class: Lipid metabolism. Proteins placed by automatic annotation (unreviewed entries).

Member: enoyl-[acyl-carrier-protein] reductase (NADH) (EC 1.3.1.9). Genes: fabI (KIN_01130, A0A6N6JCA5), fabI1 (KIN_39390, A0A6N6JLC1)
  a 2,3-saturated acyl-[ACP] + NAD(+) = a (2E)-enoyl-[ACP] + NADH + H(+) [RHEA:10240]
Member: beta-ketoacyl-[acyl-carrier-protein] synthase III (EC 2.3.1.180). Genes: fabH (KIN_06920, A0A6N6JEA3)
  malonyl-[ACP] + acetyl-CoA + H(+) = 3-oxobutanoyl-[ACP] + CO2 + CoA [RHEA:12080]
Member: 3-hydroxyacyl-[acyl-carrier-protein] dehydratase (EC 4.2.1.59). Genes: fabA (KIN_01110, A0A6N6JAL0)
  a (3R)-hydroxyacyl-[ACP] = a (2E)-enoyl-[ACP] + H2O [RHEA:13097]
Member: 3-oxoacyl-[acyl-carrier-protein] reductase (EC 1.1.1.100). Genes: fabG_2 (KIN_37940, A0A6N6JLG7)
  a (3R)-hydroxyacyl-[ACP] + NADP(+) = a 3-oxoacyl-[ACP] + NADPH + H(+) [RHEA:17397]
Member: beta-ketoacyl-[acyl-carrier-protein] synthase I (EC 2.3.1.41); beta-ketoacyl-[acyl-carrier-protein] synthase II (EC 2.3.1.179). Genes: fabF (KIN_37900, A0A6N6JK82)
  a fatty acyl-[ACP] + malonyl-[ACP] + H(+) = a 3-oxoacyl-[ACP] + holo-[ACP] + CO2 [RHEA:22836]
  (9Z)-hexadecenoyl-[ACP] + malonyl-[ACP] + H(+) = 3-oxo-(11Z)-octadecenoyl-[ACP] + holo-[ACP] + CO2 [RHEA:55040]
Other members. Genes: accB (KIN_32260, A0A6N6JLT9), acpP (KIN_37930, A0A6N6JMP7)
